Organism: Brevibacterium yomogidense. Proteins placed by automatic annotation (unreviewed entries).

Sub-pathway: 4-amino-2-methyl-5-diphosphomethylpyrimidine from 5-amino-1-(5-phospho-D-ribosyl)imidazole
Step 2 of 3: hydroxymethylpyrimidine kinase (EC 2.7.1.49); phosphooxymethylpyrimidine kinase (EC 2.7.4.7). Genes: FM105_04360 (A0A1X6X6H8)
  4-amino-5-hydroxymethyl-2-methylpyrimidine + ATP = 4-amino-2-methyl-5-(phosphooxymethyl)pyrimidine + ADP + H(+) [RHEA:23096]
  4-amino-2-methyl-5-(phosphooxymethyl)pyrimidine + ATP = 4-amino-2-methyl-5-(diphosphooxymethyl)pyrimidine + ADP [RHEA:19893]

Sub-pathway: 4-methyl-5-(2-phosphoethyl)-thiazole from 5-(2-hydroxyethyl)-4-methylthiazole
Step 1 of 1: hydroxyethylthiazole kinase (EC 2.7.1.50). Genes: thiM (FM105_04370, A0A1X6X6K8)
  5-(2-hydroxyethyl)-4-methylthiazole + ATP = 4-methyl-5-(2-phosphooxyethyl)-thiazole + ADP + H(+) [RHEA:24212]

Sub-pathway: thiamine phosphate from 4-amino-2-methyl-5-diphosphomethylpyrimidine and 4-methyl-5-(2-phosphoethyl)-thiazole
Step 1 of 1: thiamine phosphate synthase (EC 2.5.1.3). Genes: thiE (FM105_04365, A0A1X6X6K1)
  2-[(2R,5Z)-2-carboxy-4-methylthiazol-5(2H)-ylidene]ethyl phosphate + 4-amino-2-methyl-5-(diphosphooxymethyl)pyrimidine + 2 H(+) = thiamine phosphate + CO2 + diphosphate [RHEA:47844]
  2-(2-carboxy-4-methylthiazol-5-yl)ethyl phosphate + 4-amino-2-methyl-5-(diphosphooxymethyl)pyrimidine + 2 H(+) = thiamine phosphate + CO2 + diphosphate [RHEA:47848]
  4-methyl-5-(2-phosphooxyethyl)-thiazole + 4-amino-2-methyl-5-(diphosphooxymethyl)pyrimidine + H(+) = thiamine phosphate + diphosphate [RHEA:22328]

Sub-pathway: thiamine diphosphate from thiamine phosphate
Step 1 of 1: thiamine-phosphate kinase (EC 2.7.4.16). Genes: thiL (FM105_11200, A0A1X6XLU5)
  thiamine phosphate + ATP = thiamine diphosphate + ADP [RHEA:15913]

Not placed at a step:
Member: pyridoxal kinase (EC 2.7.1.35). Genes: FM105_06855 (A0A1X6XDC2)
  pyridoxal + ATP = pyridoxal 5'-phosphate + ADP + H(+) [RHEA:10224]

Pathway: thiamine diphosphate biosynthesis (cofactor biosynthesis) in Brevibacterium yomogidense.
